Pathway: Phototransduction - fly - Bos javanicus (banteng)
KEGG pathway bjv04745
Organism: Bos javanicus (banteng) (Eukaryotes > Animals > Mammals > Artiodactyla)
Derived from the reference map by orthology, which does not show that the pathway is active here.
Only part of this genome's gene assignments is listed here.
Class: Organismal Systems > Sensory system

Interactions and regulation (reference wiring, genes placed by orthology)
133233461 [CALM] binds MYO3A.
MYO3A binds ACTG1/ACTB.
GNG13/133252724 [GNAQ] activates PLCB3 group (PLCB3, PLCB2, PLCB1, PLCB4).
PLCB3 group activates Diacylglycerol and D-myo-Inositol 1,4,5-trisphosphate.
Diacylglycerol activates PRKCA.
PRKCA activates TRPC4 by phosphorylation.
D-myo-Inositol 1,4,5-trisphosphate activates ITPR1.
Arachidonate activates TRPC4.
Calcium cation activates PRKCA.
Calcium cation binds 133233461 [CALM].
Calcium cation acts indirectly on TRPC4.

Genes
133233461: calmodulin-alpha-like [K02183]
PRKCA (133232989): classical protein kinase C alpha type [K02677; EC 2.7.11.13]
CAMK2G (133240489): calcium/calmodulin-dependent protein kinase (CaM kinase) II [K04515; EC 2.7.11.17]
CAMK2B (133246298): calcium/calmodulin-dependent protein kinase (CaM kinase) II [K04515; EC 2.7.11.17]
CAMK2D (133249236): calcium/calmodulin-dependent protein kinase (CaM kinase) II [K04515; EC 2.7.11.17]
CAMK2A (133251484): calcium/calmodulin-dependent protein kinase (CaM kinase) II [K04515; EC 2.7.11.17]
GNG13 (133238056): guanine nucleotide-binding protein G(I)/G(S)/G(O) subunit gamma-13 [K04547]
133252724: guanine nucleotide-binding protein G(q) subunit alpha [K04634]
ITPR1 (133235182): inositol 1,4,5-triphosphate receptor type 1 [K04958]
TRPC4 (133258301): transient receptor potential cation channel subfamily C member 4 [K04967]
ACTG1 (133232765): actin beta/gamma 1 [K05692]
ACTB (133238783): actin beta/gamma 1 [K05692]
PLCB3 (133241372): phosphatidylinositol phospholipase C, beta [K05858; EC 3.1.4.11]
PLCB2 (133256051): phosphatidylinositol phospholipase C, beta [K05858; EC 3.1.4.11]
PLCB1 (133258896): phosphatidylinositol phospholipase C, beta [K05858; EC 3.1.4.11]
PLCB4 (133258898): phosphatidylinositol phospholipase C, beta [K05858; EC 3.1.4.11]
MYO3A (133259067): myosin III [K08834; EC 2.7.11.1]
